Porphyrin metabolism - Microbacterium terricola
KEGG pathway mtec00860
Organism: Microbacterium terricola (Prokaryotes > Bacteria > Actinomycetota > Microbacterium)
The steps and any description are KEGG's general ones. This genome's genes are matched to them by orthology.
Only part of this genome's gene assignments is listed here.
Class: Metabolism > Metabolism of cofactors and vitamins

[Heme biosynthesis, plants and bacteria, glutamate => heme (module M00121, partly present)]
1. L-Glutamate => L-Glutamyl-tRNA(Glu). tRNA(Glu) + L-Glutamate + ATP <=> L-Glutamyl-tRNA(Glu) + Diphosphate + AMP (R05578, EC 6.1.1.17). Catalysed by glutamyl-tRNA synthetase: gltX (OAU46_06735).
2. L-Glutamyl-tRNA(Glu) => (S)-4-Amino-5-oxopentanoate. Reaction R04109.
3. (S)-4-Amino-5-oxopentanoate => 5-Aminolevulinate. 5-Aminolevulinate <=> (S)-4-Amino-5-oxopentanoate (R02272, EC 5.4.3.8). Catalysed by glutamate-1-semialdehyde 2,1-aminomutase: OAU46_05485.
4. 5-Aminolevulinate => Porphobilinogen. 2 5-Aminolevulinate <=> Porphobilinogen + 2 H2O (R00036, EC 4.2.1.24). Catalysed by porphobilinogen synthase: hemB (OAU46_05480).
5. Porphobilinogen => Hydroxymethylbilane. 4 Porphobilinogen + H2O <=> Hydroxymethylbilane + 4 Ammonia (R00084, EC 2.5.1.61). Catalysed by hydroxymethylbilane synthase: hemC (OAU46_05475).
6. Hydroxymethylbilane => Uroporphyrinogen III. Hydroxymethylbilane <=> Uroporphyrinogen III + H2O (R03165, EC 4.2.1.75). Catalysed by uroporphyrinogen-III synthase: OAU46_00535, OAU46_07025.
7. Uroporphyrinogen III => Coproporphyrinogen III. Uroporphyrinogen III <=> Coproporphyrinogen III + 4 CO2 (R03197, EC 4.1.1.37). Catalysed by uroporphyrinogen decarboxylase: hemE (OAU46_05460).
8. Coproporphyrinogen III => Protoporphyrinogen IX. Reaction R03220 or R06895.
9. Protoporphyrinogen IX => Protoporphyrin. Reaction R03222 or R09489 or R12605.
10. Protoporphyrin => Heme. Protoporphyrin + Fe2+ <=> Heme + 2 H+ (R00310, EC 4.98.1.1). Catalysed by protoporphyrin/coproporphyrin ferrochelatase: OAU46_05470.

[Siroheme biosynthesis, glutamyl-tRNA => siroheme (module M00846, partly present)]
1. L-Glutamyl-tRNA(Glu) => (S)-4-Amino-5-oxopentanoate. Reaction R04109.
2. (S)-4-Amino-5-oxopentanoate => 5-Aminolevulinate. Reaction R02272 (OAU46_05485), as in step 3 of module M00121.
3. 5-Aminolevulinate => Porphobilinogen. Reaction R00036 (hemB), as in step 4 of module M00121.
4. Porphobilinogen => Hydroxymethylbilane. Reaction R00084 (hemC), as in step 5 of module M00121.
5. Hydroxymethylbilane => Uroporphyrinogen III. Reaction R03165 (OAU46_00535, OAU46_07025), as in step 6 of module M00121.
6. Uroporphyrinogen III => Precorrin 2. 2 S-Adenosyl-L-methionine + Uroporphyrinogen III <=> 2 S-Adenosyl-L-homocysteine + Precorrin 2 (R03194, EC 2.1.1.107). Catalysed by uroporphyrin-III C-methyltransferase / precorrin-2 dehydrogenase / sirohydrochlorin ferrochelatase: cobA (OAU46_07030).
7. Precorrin 2 => Sirohydrochlorin. Precorrin 2 + NAD+ <=> Sirohydrochlorin + NADH + H+ (R03947, EC 1.3.1.76). Catalysed by uroporphyrin-III C-methyltransferase / precorrin-2 dehydrogenase / sirohydrochlorin ferrochelatase: cobA.
8. Sirohydrochlorin => Siroheme. Siroheme + 2 H+ <=> Fe2+ + Sirohydrochlorin (R02864, EC 4.99.1.4). Catalysed by uroporphyrin-III C-methyltransferase / precorrin-2 dehydrogenase / sirohydrochlorin ferrochelatase: cobA.

[Further reactions]
* Coproporphyrin III => Fe-coproporphyrin III. Fe-coproporphyrin III + 2 H+ <=> Coproporphyrin III + Fe2+ (R11329, EC 4.99.1.9). Catalysed by protoporphyrin/coproporphyrin ferrochelatase: OAU46_05470.
* Uroporphyrinogen I => Coproporphyrinogen I. Uroporphyrinogen I <=> Coproporphyrinogen I + 4 CO2 (R04972, EC 4.1.1.37). Catalysed by uroporphyrinogen decarboxylase: hemE.
* Heme => Heme O. Heme + H2O + trans,trans-Farnesyl diphosphate <=> Heme O + Diphosphate (R07411, EC 2.5.1.141). Catalysed by heme o synthase: OAU46_08945.
* Heme => Biliverdin + Fe2+. Heme + 6 Reduced ferredoxin + 3 Oxygen + 6 H+ <=> Biliverdin + Fe2+ + CO + 6 Oxidized ferredoxin + 3 H2O (R11579, EC 1.14.15.20). Catalysed by heme oxygenase (biliverdin-producing, ferredoxin): OAU46_15005.
